Protein translocation > mitochondrion > inner mitochondrion membrane TIM translocation system > accessory PAM module > associated co-chaperone component Pam16
Zea mays, MapMan bin assignment (MapMan store resource 537)

Identifier: 23.2.2.6.3
Parent bin: Protein translocation > mitochondrion > inner mitochondrion membrane TIM translocation system > accessory PAM module

Genes assigned to this bin (2):
- LOC100280402 (uncharacterized LOC100280402)
- LOC100286228 (mitochondrial import inner membrane translocase subunit TIM16)
